# Sobic.010G071700 targets (part 2 of 2)

Organism: Sorghum bicolor
Source: PlantRegMap
Method: promoter motif matches that lie in conserved elements or pass the FunTFBS conservation filter

Targets with a motif in a conserved element, continued:
Sobic.003G322400, Sobic.003G323500, Sobic.003G326600, Sobic.003G328200, Sobic.003G329400, Sobic.003G330100, Sobic.003G330200, Sobic.003G330500, Sobic.003G331400, Sobic.003G332800, Sobic.003G333501, Sobic.003G333600, Sobic.003G333800, Sobic.003G334600, Sobic.003G335300, Sobic.003G338100, Sobic.003G338200, Sobic.003G341700, Sobic.003G343100, Sobic.003G343400, Sobic.003G343500, Sobic.003G343600, Sobic.003G344501, Sobic.003G346700, Sobic.003G348200,
Sobic.003G351150, Sobic.003G352900, Sobic.003G353000, Sobic.003G353100, Sobic.003G353600, Sobic.003G353800, Sobic.003G356100, Sobic.003G356400, Sobic.003G357100, Sobic.003G358100, Sobic.003G358150, Sobic.003G362200, Sobic.003G365700, Sobic.003G369066, Sobic.003G369100, Sobic.003G371750, Sobic.003G373150, Sobic.003G374100, Sobic.003G374400, Sobic.003G375600, Sobic.003G376500, Sobic.003G376800, Sobic.003G377300, Sobic.003G377900, Sobic.003G378100,
Sobic.003G379700, Sobic.003G381800, Sobic.003G382300, Sobic.003G384100, Sobic.003G386400, Sobic.003G386900, Sobic.003G387700, Sobic.003G388201, Sobic.003G389400, Sobic.003G390800, Sobic.003G393300, Sobic.003G393800, Sobic.003G394150, Sobic.003G394400, Sobic.003G395000, Sobic.003G395700, Sobic.003G396100, Sobic.003G396200, Sobic.003G397700, Sobic.003G398700, Sobic.003G399700, Sobic.003G400400, Sobic.003G401000, Sobic.003G402600, Sobic.003G403300,
Sobic.003G407950, Sobic.003G409600, Sobic.003G409900, Sobic.003G412700, Sobic.003G413300, Sobic.003G416600, Sobic.003G416700, Sobic.003G419100, Sobic.003G423600, Sobic.003G423700, Sobic.003G426900, Sobic.003G427000, Sobic.003G428500, Sobic.003G428900, Sobic.003G429200, Sobic.003G429800, Sobic.003G430700, Sobic.003G431400, Sobic.003G432300, Sobic.003G432500, Sobic.003G433750, Sobic.003G434200, Sobic.003G436500, Sobic.003G440500, Sobic.003G441900,
Sobic.003G442300, Sobic.003G442400, Sobic.003G442800, Sobic.004G002350, Sobic.004G002400, Sobic.004G002500, Sobic.004G003700, Sobic.004G006500, Sobic.004G010600, Sobic.004G010900, Sobic.004G011000, Sobic.004G011300, Sobic.004G011433, Sobic.004G012600, Sobic.004G012700, Sobic.004G015700, Sobic.004G016500, Sobic.004G018000, Sobic.004G018100, Sobic.004G018200, Sobic.004G018300, Sobic.004G019800, Sobic.004G020000, Sobic.004G024700, Sobic.004G028500,
Sobic.004G028900, Sobic.004G030000, Sobic.004G031100, Sobic.004G031501, Sobic.004G031900, Sobic.004G034700, Sobic.004G035900, Sobic.004G036300, Sobic.004G037100, Sobic.004G039200, Sobic.004G040000, Sobic.004G040100, Sobic.004G042700, Sobic.004G043600, Sobic.004G044250, Sobic.004G047100, Sobic.004G047200, Sobic.004G051600, Sobic.004G052900, Sobic.004G053100, Sobic.004G057100, Sobic.004G057900, Sobic.004G058100, Sobic.004G058200, Sobic.004G066800,
Sobic.004G067050, Sobic.004G069400, Sobic.004G069500, Sobic.004G069700, Sobic.004G070100, Sobic.004G070500, Sobic.004G073600, Sobic.004G077100, Sobic.004G078900, Sobic.004G079000, Sobic.004G079600, Sobic.004G079700, Sobic.004G080000, Sobic.004G081501, Sobic.004G083600, Sobic.004G085200, Sobic.004G088300, Sobic.004G091200, Sobic.004G091600, Sobic.004G093800, Sobic.004G095200, Sobic.004G096500, Sobic.004G097100, Sobic.004G098000, Sobic.004G099500,
Sobic.004G101000, Sobic.004G106700, Sobic.004G107300, Sobic.004G107400, Sobic.004G107600, Sobic.004G111000, Sobic.004G116050, Sobic.004G117532, Sobic.004G122900, Sobic.004G123100, Sobic.004G127900, Sobic.004G128000, Sobic.004G128633, Sobic.004G134500, Sobic.004G138450, Sobic.004G145500, Sobic.004G146500, Sobic.004G146800, Sobic.004G150200, Sobic.004G150400, Sobic.004G155100, Sobic.004G155700, Sobic.004G155800, Sobic.004G156200, Sobic.004G156666,
Sobic.004G158600, Sobic.004G163300, Sobic.004G163350, Sobic.004G163400, Sobic.004G165900, Sobic.004G169401, Sobic.004G170300, Sobic.004G172700, Sobic.004G173200, Sobic.004G175300, Sobic.004G176800, Sobic.004G177100, Sobic.004G181400, Sobic.004G181600, Sobic.004G181700, Sobic.004G181800, Sobic.004G186900, Sobic.004G188300, Sobic.004G193350, Sobic.004G194900, Sobic.004G196600, Sobic.004G197800, Sobic.004G198900, Sobic.004G200000, Sobic.004G200100,
Sobic.004G200866, Sobic.004G202600, Sobic.004G203000, Sobic.004G204100, Sobic.004G210500, Sobic.004G211600, Sobic.004G212250, Sobic.004G213200, Sobic.004G216400, Sobic.004G216700, Sobic.004G216900, Sobic.004G217450, Sobic.004G224000, Sobic.004G225700, Sobic.004G226600, Sobic.004G228000, Sobic.004G228200, Sobic.004G228300, Sobic.004G229100, Sobic.004G229500, Sobic.004G230900, Sobic.004G231001, Sobic.004G231300, Sobic.004G231900, Sobic.004G235200,
Sobic.004G235500, Sobic.004G236300, Sobic.004G236550, Sobic.004G237400, Sobic.004G238200, Sobic.004G241000, Sobic.004G241300, Sobic.004G242700, Sobic.004G243600, Sobic.004G244100, Sobic.004G248100, Sobic.004G248600, Sobic.004G249900, Sobic.004G251350, Sobic.004G252800, Sobic.004G252900, Sobic.004G253900, Sobic.004G256600, Sobic.004G258800, Sobic.004G259500, Sobic.004G259600, Sobic.004G259700, Sobic.004G262100, Sobic.004G262300, Sobic.004G263000,
Sobic.004G263300, Sobic.004G263800, Sobic.004G264500, Sobic.004G270350, Sobic.004G272400, Sobic.004G273550, Sobic.004G273600, Sobic.004G275100, Sobic.004G277400, Sobic.004G279150, Sobic.004G282400, Sobic.004G285800, Sobic.004G286351, Sobic.004G287100, Sobic.004G291100, Sobic.004G291700, Sobic.004G294200, Sobic.004G297000, Sobic.004G298500, Sobic.004G300300, Sobic.004G300900, Sobic.004G301400, Sobic.004G301650, Sobic.004G306100, Sobic.004G307200,
Sobic.004G307400, Sobic.004G307500, Sobic.004G307600, Sobic.004G308300, Sobic.004G309900, Sobic.004G310300, Sobic.004G310700, Sobic.004G314700, Sobic.004G315500, Sobic.004G315700, Sobic.004G317700, Sobic.004G319800, Sobic.004G321100, Sobic.004G322200, Sobic.004G324900, Sobic.004G324950, Sobic.004G325300, Sobic.004G325600, Sobic.004G325700, Sobic.004G326100, Sobic.004G326500, Sobic.004G326600, Sobic.004G327900, Sobic.004G328900, Sobic.004G329000,
Sobic.004G330000, Sobic.004G330100, Sobic.004G330900, Sobic.004G333600, Sobic.004G335600, Sobic.004G337000, Sobic.004G338300, Sobic.004G339500, Sobic.004G339700, Sobic.004G340400, Sobic.004G342300, Sobic.004G342400, Sobic.004G343300, Sobic.004G343400, Sobic.004G343500, Sobic.004G343766, Sobic.004G344500, Sobic.004G344700, Sobic.004G344800, Sobic.004G346100, Sobic.004G346200, Sobic.004G347300, Sobic.004G347500, Sobic.004G348600, Sobic.004G349650,
Sobic.004G349700, Sobic.004G351300, Sobic.004G351800, Sobic.004G352200, Sobic.004G352600, Sobic.004G353000, Sobic.004G354000, Sobic.004G357400, Sobic.004G358000, Sobic.005G000300, Sobic.005G000500, Sobic.005G002700, Sobic.005G003750, Sobic.005G008400, Sobic.005G009300, Sobic.005G013050, Sobic.005G014700, Sobic.005G016500, Sobic.005G016700, Sobic.005G017400, Sobic.005G020100, Sobic.005G020900, Sobic.005G025400, Sobic.005G026400, Sobic.005G027300,
Sobic.005G027400, Sobic.005G028600, Sobic.005G029866, Sobic.005G031100, Sobic.005G032800, Sobic.005G034700, Sobic.005G035900, Sobic.005G036100, Sobic.005G040200, Sobic.005G041900, Sobic.005G042100, Sobic.005G044300, Sobic.005G044700, Sobic.005G048600, Sobic.005G049200, Sobic.005G055600, Sobic.005G063200, Sobic.005G064100, Sobic.005G066700, Sobic.005G066800, Sobic.005G072600, Sobic.005G079800, Sobic.005G084100, Sobic.005G086200, Sobic.005G087666,
Sobic.005G090200, Sobic.005G094332, Sobic.005G104850, Sobic.005G106101, Sobic.005G107300, Sobic.005G110502, Sobic.005G110520, Sobic.005G110800, Sobic.005G112100, Sobic.005G115500, Sobic.005G116900, Sobic.005G128400, Sobic.005G129400, Sobic.005G131600, Sobic.005G138800, Sobic.005G142300, Sobic.005G155300, Sobic.005G157500, Sobic.005G160100, Sobic.005G162600, Sobic.005G163600, Sobic.005G168300, Sobic.005G172700, Sobic.005G177600, Sobic.005G178300,
Sobic.005G181000, Sobic.005G183300, Sobic.005G188200, Sobic.005G191101, Sobic.005G194000, Sobic.005G198300, Sobic.005G204900, Sobic.005G212201, Sobic.005G217000, Sobic.005G232100, Sobic.005G232200, Sobic.006G002900, Sobic.006G008300, Sobic.006G008400, Sobic.006G010600, Sobic.006G013100, Sobic.006G014400, Sobic.006G015700, Sobic.006G016700, Sobic.006G019901, Sobic.006G021900, Sobic.006G024700, Sobic.006G027101, Sobic.006G028100, Sobic.006G028200,
Sobic.006G029700, Sobic.006G030100, Sobic.006G032300, Sobic.006G033500, Sobic.006G034500, Sobic.006G037300, Sobic.006G039800, Sobic.006G041432, Sobic.006G041866, Sobic.006G045000, Sobic.006G046700, Sobic.006G049200, Sobic.006G056700, Sobic.006G057000, Sobic.006G058666, Sobic.006G061000, Sobic.006G062200, Sobic.006G062433, Sobic.006G063600, Sobic.006G064000, Sobic.006G065400, Sobic.006G065600, Sobic.006G065700, Sobic.006G065800, Sobic.006G066300,
Sobic.006G067000, Sobic.006G067500, Sobic.006G067600, Sobic.006G069050, Sobic.006G071096, Sobic.006G072501, Sobic.006G073600, Sobic.006G073800, Sobic.006G076300, Sobic.006G077500, Sobic.006G079900, Sobic.006G080400, Sobic.006G082000, Sobic.006G083201, Sobic.006G083500, Sobic.006G083600, Sobic.006G084000, Sobic.006G084100, Sobic.006G084201, Sobic.006G084400, Sobic.006G084500, Sobic.006G085900, Sobic.006G086000, Sobic.006G086500, Sobic.006G086700,
Sobic.006G088820, Sobic.006G089101, Sobic.006G089400, Sobic.006G091200, Sobic.006G094400, Sobic.006G095000, Sobic.006G095400, Sobic.006G097100, Sobic.006G097400, Sobic.006G098300, Sobic.006G098500, Sobic.006G099300, Sobic.006G100000, Sobic.006G106000, Sobic.006G108200, Sobic.006G111600, Sobic.006G112500, Sobic.006G112850, Sobic.006G114300, Sobic.006G115300, Sobic.006G115400, Sobic.006G116700, Sobic.006G116801, Sobic.006G119900, Sobic.006G120200,
Sobic.006G121400, Sobic.006G121700, Sobic.006G122100, Sobic.006G122200, Sobic.006G122600, Sobic.006G124300, Sobic.006G125500, Sobic.006G126800, Sobic.006G127500, Sobic.006G128100, Sobic.006G130100, Sobic.006G131500, Sobic.006G133500, Sobic.006G133800, Sobic.006G134800, Sobic.006G135200, Sobic.006G135800, Sobic.006G137500, Sobic.006G138200, Sobic.006G140600, Sobic.006G140801, Sobic.006G141900, Sobic.006G142332, Sobic.006G143300, Sobic.006G143500,
Sobic.006G144000, Sobic.006G145650, Sobic.006G146400, Sobic.006G149200, Sobic.006G149500, Sobic.006G150400, Sobic.006G152700, Sobic.006G153300, Sobic.006G154000, Sobic.006G154300, Sobic.006G154900, Sobic.006G156000, Sobic.006G157400, Sobic.006G159700, Sobic.006G161500, Sobic.006G163600, Sobic.006G165100, Sobic.006G166000, Sobic.006G168500, Sobic.006G168800, Sobic.006G168900, Sobic.006G169300, Sobic.006G169500, Sobic.006G169700, Sobic.006G170000,
Sobic.006G170200, Sobic.006G171700, Sobic.006G172200, Sobic.006G172900, Sobic.006G175400, Sobic.006G176000, Sobic.006G176700, Sobic.006G177300, Sobic.006G177500, Sobic.006G177600, Sobic.006G177700, Sobic.006G178100, Sobic.006G183800, Sobic.006G184700, Sobic.006G184800, Sobic.006G187000, Sobic.006G190600, Sobic.006G190700, Sobic.006G192150, Sobic.006G192600, Sobic.006G192700, Sobic.006G193500, Sobic.006G195500, Sobic.006G196300, Sobic.006G196900,
Sobic.006G198900, Sobic.006G202100, Sobic.006G202300, Sobic.006G202700, Sobic.006G204300, Sobic.006G204700, Sobic.006G205900, Sobic.006G206900, Sobic.006G208050, Sobic.006G208100, Sobic.006G208400, Sobic.006G208500, Sobic.006G210266, Sobic.006G210900, Sobic.006G211100, Sobic.006G212000, Sobic.006G212600, Sobic.006G212900, Sobic.006G213000, Sobic.006G214800, Sobic.006G216000, Sobic.006G216400, Sobic.006G217000, Sobic.006G218000, Sobic.006G218700,
Sobic.006G220000, Sobic.006G221101, Sobic.006G221600, Sobic.006G221700, Sobic.006G222200, Sobic.006G224300, Sobic.006G224400, Sobic.006G225200, Sobic.006G226100, Sobic.006G226300, Sobic.006G227900, Sobic.006G228400, Sobic.006G228500, Sobic.006G231332, Sobic.006G232000, Sobic.006G235600, Sobic.006G237400, Sobic.006G238900, Sobic.006G239000, Sobic.006G239300, Sobic.006G239400, Sobic.006G240700, Sobic.006G242500, Sobic.006G243000, Sobic.006G243100,
Sobic.006G243400, Sobic.006G247400, Sobic.006G248900, Sobic.006G251900, Sobic.006G252100, Sobic.006G254100, Sobic.006G254700, Sobic.006G254800, Sobic.006G257300, Sobic.006G258000, Sobic.006G259100, Sobic.006G260900, Sobic.006G261000, Sobic.006G262300, Sobic.006G263700, Sobic.006G264700, Sobic.006G264800, Sobic.006G265700, Sobic.006G266850, Sobic.006G267900, Sobic.006G269400, Sobic.006G270000, Sobic.006G272300, Sobic.006G272500, Sobic.006G274400,
Sobic.006G274600, Sobic.006G275600, Sobic.006G275700, Sobic.006G276200, Sobic.006G278000, Sobic.006G280300, Sobic.006G281066, Sobic.007G007400, Sobic.007G007700, Sobic.007G007900, Sobic.007G008800, Sobic.007G013200, Sobic.007G013400, Sobic.007G013900, Sobic.007G014900, Sobic.007G016600, Sobic.007G018200, Sobic.007G018500, Sobic.007G019400, Sobic.007G023400, Sobic.007G026000, Sobic.007G026300, Sobic.007G026900, Sobic.007G029400, Sobic.007G033800,
Sobic.007G034400, Sobic.007G038000, Sobic.007G043750, Sobic.007G043900, Sobic.007G049300, Sobic.007G053300, Sobic.007G053400, Sobic.007G055100, Sobic.007G056900, Sobic.007G057201, Sobic.007G059800, Sobic.007G059900, Sobic.007G065500, Sobic.007G065600, Sobic.007G069900, Sobic.007G073900, Sobic.007G075200, Sobic.007G078100, Sobic.007G083500, Sobic.007G089800, Sobic.007G090300, Sobic.007G095500, Sobic.007G096000, Sobic.007G105500, Sobic.007G112600,
Sobic.007G115100, Sobic.007G115600, Sobic.007G115801, Sobic.007G117200, Sobic.007G124600, Sobic.007G128000, Sobic.007G128800, Sobic.007G130000, Sobic.007G130900, Sobic.007G133700, Sobic.007G133733, Sobic.007G134800, Sobic.007G134900, Sobic.007G136100, Sobic.007G137201, Sobic.007G139100, Sobic.007G139400, Sobic.007G140300, Sobic.007G140400, Sobic.007G142801, Sobic.007G143250, Sobic.007G143600, Sobic.007G150900, Sobic.007G153700, Sobic.007G153800,
Sobic.007G156500, Sobic.007G157900, Sobic.007G158300, Sobic.007G159700, Sobic.007G159900, Sobic.007G160501, Sobic.007G161000, Sobic.007G161600, Sobic.007G162300, Sobic.007G162901, Sobic.007G163700, Sobic.007G169000, Sobic.007G169500, Sobic.007G175500, Sobic.007G177300, Sobic.007G177801, Sobic.007G180800, Sobic.007G181400, Sobic.007G184400, Sobic.007G184500, Sobic.007G186100, Sobic.007G187700, Sobic.007G189800, Sobic.007G190100, Sobic.007G190466,
Sobic.007G190700, Sobic.007G191800, Sobic.007G192700, Sobic.007G193900, Sobic.007G195000, Sobic.007G196900, Sobic.007G197000, Sobic.007G197450, Sobic.007G200500, Sobic.007G203000, Sobic.007G203700, Sobic.007G205700, Sobic.007G206200, Sobic.007G207200, Sobic.007G209500, Sobic.007G210400, Sobic.007G213100, Sobic.007G216100, Sobic.007G217350, Sobic.007G217700, Sobic.007G220033, Sobic.007G224500, Sobic.007G225400, Sobic.007G225600, Sobic.007G226100,
Sobic.008G000600, Sobic.008G005000, Sobic.008G008601, Sobic.008G009600, Sobic.008G010200, Sobic.008G011901, Sobic.008G014300, Sobic.008G016100, Sobic.008G017400, Sobic.008G018600, Sobic.008G020500, Sobic.008G021100, Sobic.008G021700, Sobic.008G022701, Sobic.008G024800, Sobic.008G026400, Sobic.008G026700, Sobic.008G033500, Sobic.008G035501, Sobic.008G035700, Sobic.008G036300, Sobic.008G036350, Sobic.008G038600, Sobic.008G039600, Sobic.008G039700,
Sobic.008G039900, Sobic.008G040000, Sobic.008G040100, Sobic.008G042700, Sobic.008G042800, Sobic.008G043500, Sobic.008G043800, Sobic.008G045100, Sobic.008G048200, Sobic.008G048501, Sobic.008G050400, Sobic.008G050600, Sobic.008G050700, Sobic.008G051300, Sobic.008G053500, Sobic.008G054000, Sobic.008G054400, Sobic.008G054600, Sobic.008G056000, Sobic.008G057700, Sobic.008G057900, Sobic.008G058200, Sobic.008G061100, Sobic.008G061201, Sobic.008G062900,
Sobic.008G064300, Sobic.008G066000, Sobic.008G066700, Sobic.008G067100, Sobic.008G070600, Sobic.008G072500, Sobic.008G073000, Sobic.008G075100, Sobic.008G075300, Sobic.008G078300, Sobic.008G082800, Sobic.008G084100, Sobic.008G088100, Sobic.008G088200, Sobic.008G089500, Sobic.008G093500, Sobic.008G098032, Sobic.008G098098, Sobic.008G100000, Sobic.008G103300, Sobic.008G103500, Sobic.008G103800, Sobic.008G104100, Sobic.008G104200, Sobic.008G108500,
Sobic.008G110600, Sobic.008G113200, Sobic.008G116100, Sobic.008G117100, Sobic.008G119600, Sobic.008G122250, Sobic.008G123200, Sobic.008G127300, Sobic.008G127550, Sobic.008G129700, Sobic.008G130400, Sobic.008G134800, Sobic.008G134900, Sobic.008G135701, Sobic.008G139300, Sobic.008G140800, Sobic.008G141100, Sobic.008G143700, Sobic.008G143800, Sobic.008G144401, Sobic.008G147400, Sobic.008G147500, Sobic.008G149900, Sobic.008G153500, Sobic.008G156300,
Sobic.008G160000, Sobic.008G162000, Sobic.008G163400, Sobic.008G164600, Sobic.008G165000, Sobic.008G165100, Sobic.008G165700, Sobic.008G171700, Sobic.008G171800, Sobic.008G173900, Sobic.008G179000, Sobic.008G184000, Sobic.008G188500, Sobic.008G190800, Sobic.009G001200, Sobic.009G001900, Sobic.009G005750, Sobic.009G007800, Sobic.009G008000, Sobic.009G010700, Sobic.009G012800, Sobic.009G013700, Sobic.009G015133, Sobic.009G016201, Sobic.009G016400,
Sobic.009G016500, Sobic.009G017500, Sobic.009G020700, Sobic.009G022100, Sobic.009G023700, Sobic.009G024300, Sobic.009G024400, Sobic.009G024500, Sobic.009G024600, Sobic.009G025300, Sobic.009G026101, Sobic.009G026650, Sobic.009G027000, Sobic.009G028600, Sobic.009G029800, Sobic.009G030701, Sobic.009G031000, Sobic.009G031100, Sobic.009G034100, Sobic.009G034400, Sobic.009G037600, Sobic.009G037700, Sobic.009G038600, Sobic.009G038701, Sobic.009G038800,
Sobic.009G041600, Sobic.009G041800, Sobic.009G041900, Sobic.009G042900, Sobic.009G044700, Sobic.009G045000, Sobic.009G045100, Sobic.009G045400, Sobic.009G045800, Sobic.009G045900, Sobic.009G046100, Sobic.009G048201, Sobic.009G050100, Sobic.009G050200, Sobic.009G052901, Sobic.009G054400, Sobic.009G054900, Sobic.009G056100, Sobic.009G056200, Sobic.009G056500, Sobic.009G056800, Sobic.009G062000, Sobic.009G062800, Sobic.009G063800, Sobic.009G063900,
Sobic.009G068000, Sobic.009G068500, Sobic.009G069800, Sobic.009G072700, Sobic.009G077100, Sobic.009G077400, Sobic.009G079801, Sobic.009G084900, Sobic.009G088200, Sobic.009G091800, Sobic.009G092900, Sobic.009G095640, Sobic.009G099050, Sobic.009G101100, Sobic.009G104100, Sobic.009G104500, Sobic.009G104700, Sobic.009G105200, Sobic.009G105800, Sobic.009G105900, Sobic.009G112900, Sobic.009G116766, Sobic.009G119000, Sobic.009G119300, Sobic.009G124700,
Sobic.009G125600, Sobic.009G126700, Sobic.009G127500, Sobic.009G130400, Sobic.009G130500, Sobic.009G131550, Sobic.009G131600, Sobic.009G133500, Sobic.009G135400, Sobic.009G135550, Sobic.009G140500, Sobic.009G140800, Sobic.009G142200, Sobic.009G142600, Sobic.009G143000, Sobic.009G145350, Sobic.009G147500, Sobic.009G147800, Sobic.009G148100, Sobic.009G148700, Sobic.009G151100, Sobic.009G153300, Sobic.009G153600, Sobic.009G153800, Sobic.009G154700,
Sobic.009G155050, Sobic.009G155700, Sobic.009G157600, Sobic.009G157900, Sobic.009G159700, Sobic.009G161200, Sobic.009G162000, Sobic.009G163400, Sobic.009G164200, Sobic.009G167800, Sobic.009G168100, Sobic.009G168400, Sobic.009G171200, Sobic.009G175300, Sobic.009G179100, Sobic.009G179600, Sobic.009G182200, Sobic.009G184400, Sobic.009G186400, Sobic.009G187300, Sobic.009G187400, Sobic.009G187500, Sobic.009G188750, Sobic.009G189200, Sobic.009G189400,
Sobic.009G189501, Sobic.009G190100, Sobic.009G190400, Sobic.009G194200, Sobic.009G198400, Sobic.009G198900, Sobic.009G200800, Sobic.009G200900, Sobic.009G203733, Sobic.009G203800, Sobic.009G207200, Sobic.009G207300, Sobic.009G207600, Sobic.009G208800, Sobic.009G209100, Sobic.009G210400, Sobic.009G212200, Sobic.009G212300, Sobic.009G213150, Sobic.009G213200, Sobic.009G213300, Sobic.009G213400, Sobic.009G213500, Sobic.009G213700, Sobic.009G213950,
Sobic.009G214000, Sobic.009G215300, Sobic.009G216000, Sobic.009G217300, Sobic.009G220000, Sobic.009G224200, Sobic.009G224800, Sobic.009G225200, Sobic.009G226700, Sobic.009G227201, Sobic.009G228300, Sobic.009G228500, Sobic.009G228600, Sobic.009G229100, Sobic.009G234000, Sobic.009G234400, Sobic.009G235200, Sobic.009G237400, Sobic.009G237500, Sobic.009G242700, Sobic.009G243600, Sobic.009G244700, Sobic.009G245800, Sobic.009G247300, Sobic.009G247400,
Sobic.009G247601, Sobic.009G247700, Sobic.009G248700, Sobic.009G250000, Sobic.009G255400, Sobic.009G255600, Sobic.009G257500, Sobic.009G258400, Sobic.009G258500, Sobic.009G259300, Sobic.010G002800, Sobic.010G007800, Sobic.010G009200, Sobic.010G009250, Sobic.010G013700, Sobic.010G013900, Sobic.010G015000, Sobic.010G015100, Sobic.010G017900, Sobic.010G018800, Sobic.010G018900, Sobic.010G019000, Sobic.010G023900, Sobic.010G025200, Sobic.010G027600,
Sobic.010G028100, Sobic.010G031400, Sobic.010G032300, Sobic.010G032700, Sobic.010G037400, Sobic.010G039000, Sobic.010G043500, Sobic.010G043800, Sobic.010G045000, Sobic.010G045600, Sobic.010G051400, Sobic.010G053300, Sobic.010G053600, Sobic.010G054100, Sobic.010G054300, Sobic.010G055600, Sobic.010G056100, Sobic.010G059700, Sobic.010G063300, Sobic.010G066400, Sobic.010G067300, Sobic.010G072400, Sobic.010G072800, Sobic.010G073100, Sobic.010G073200,
Sobic.010G073800, Sobic.010G073900, Sobic.010G076400, Sobic.010G076900, Sobic.010G079500, Sobic.010G083000, Sobic.010G085100, Sobic.010G085500, Sobic.010G087300, Sobic.010G088200, Sobic.010G088300, Sobic.010G091500, Sobic.010G092801, Sobic.010G093200, Sobic.010G094900, Sobic.010G095300, Sobic.010G099200, Sobic.010G101200, Sobic.010G101300, Sobic.010G103800, Sobic.010G104100, Sobic.010G105200, Sobic.010G108500, Sobic.010G109300, Sobic.010G114000,
Sobic.010G115400, Sobic.010G121100, Sobic.010G132300, Sobic.010G135100, Sobic.010G136250, Sobic.010G147700, Sobic.010G148200, Sobic.010G157800, Sobic.010G157900, Sobic.010G158766, Sobic.010G163150, Sobic.010G163200, Sobic.010G164900, Sobic.010G166400, Sobic.010G170900, Sobic.010G173100, Sobic.010G178050, Sobic.010G178100, Sobic.010G178700, Sobic.010G178800, Sobic.010G180100, Sobic.010G181000, Sobic.010G181150, Sobic.010G181500, Sobic.010G181701,
Sobic.010G183300, Sobic.010G185000, Sobic.010G187600, Sobic.010G188000, Sobic.010G188900, Sobic.010G190500, Sobic.010G193900, Sobic.010G194200, Sobic.010G195000, Sobic.010G196000, Sobic.010G198000, Sobic.010G198100, Sobic.010G199300, Sobic.010G199900, Sobic.010G200200, Sobic.010G200900, Sobic.010G202800, Sobic.010G202900, Sobic.010G206200, Sobic.010G206300, Sobic.010G207400, Sobic.010G209000, Sobic.010G215500, Sobic.010G216100, Sobic.010G216200,
Sobic.010G219000, Sobic.010G219700, Sobic.010G220900, Sobic.010G221032, Sobic.010G222900, Sobic.010G225500, Sobic.010G227800, Sobic.010G228700, Sobic.010G230200, Sobic.010G230400, Sobic.010G230600, Sobic.010G231700, Sobic.010G231800, Sobic.010G236300, Sobic.010G240900, Sobic.010G245601, Sobic.010G247700, Sobic.010G249100, Sobic.010G249800, Sobic.010G250100, Sobic.010G250700, Sobic.010G255300, Sobic.010G255500, Sobic.010G256932, Sobic.010G257600,
Sobic.010G258000, Sobic.010G260400, Sobic.010G261900, Sobic.010G263051, Sobic.010G263600, Sobic.010G264200, Sobic.010G264300, Sobic.010G265600, Sobic.010G266500, Sobic.010G268100, Sobic.010G269300, Sobic.010G269500, Sobic.010G269600, Sobic.010G275400, Sobic.010G278400, Sobic.010G278800, Sobic.K001650, Sobic.K002600, Sobic.K005000, Sobic.K005300, Sobic.K005400, Sobic.K005800, Sobic.K013100, Sobic.K020500, Sobic.K033000,
Sobic.K040200
